# Phytohormone action > salicylic acid > transport

Organism: Davidia involucrata
Source: MapMan bin assignment (PLAZA 5.0)

Phytohormone action > salicylic acid > transport > salicylic acid transporter (EDS5) (1):
Dinv23469

Identifier: 11.8.4
Parent bin: Phytohormone action > salicylic acid
Child terms with annotated genes: Phytohormone action > salicylic acid > transport > salicylic acid transporter (EDS5) (1)
